Heme O biosynthesis in Notoacmeibacter ruber

Class: Porphyrin-containing compound metabolism. Proteins placed by automatic annotation (unreviewed entries).

Sub-pathway: heme O from protoheme
Step 1 of 1: heme o synthase (EC 2.5.1.141). Genes: ctaB (D8780_03765, A0A3L7JAJ1)
  heme b + (2E,6E)-farnesyl diphosphate + H2O = Fe(II)-heme o + diphosphate [RHEA:28070]
